Organism: Cucumis melo
Source: PlantRegMap (part 3 of 4)
Method: promoter scan with the factor's binding motif, no further support

Genes with the motif in their promoter, continued:
MELO3C002711, MELO3C025909, MELO3C008429, MELO3C009481, MELO3C023929, MELO3C007517, MELO3C003778, MELO3C011443, MELO3C008890, MELO3C019999, MELO3C026764, MELO3C007289, MELO3C007435, MELO3C016619, MELO3C026796, MELO3C011877, MELO3C018385, MELO3C016356, MELO3C021919, MELO3C023219, MELO3C003030, MELO3C018749, MELO3C011724, MELO3C018166, MELO3C007187,
MELO3C010681, MELO3C017758, MELO3C026933, MELO3C010535, MELO3C023853, MELO3C003366, MELO3C019075, MELO3C004162, MELO3C014546, MELO3C007208, MELO3C004870, MELO3C020578, MELO3C026311, MELO3C006186, MELO3C018114, MELO3C026256, MELO3C013247, MELO3C011453, MELO3C018629, MELO3C002053, MELO3C007190, MELO3C009235, MELO3C008563, MELO3C026503, MELO3C015983,
MELO3C016939, MELO3C021932, MELO3C008803, MELO3C021101, MELO3C000026, MELO3C021321, MELO3C023035, MELO3C010245, MELO3C027216, MELO3C006031, MELO3C022146, MELO3C009003, MELO3C005665, MELO3C022085, MELO3C007956, MELO3C008342, MELO3C016290, MELO3C012128, MELO3C009787, MELO3C010693, MELO3C010934, MELO3C025505, MELO3C009736, MELO3C010760, MELO3C006306,
MELO3C024069, MELO3C020620, MELO3C002385, MELO3C010594, MELO3C012345, MELO3C010817, MELO3C016992, MELO3C014007, MELO3C017176, MELO3C002912, MELO3C005344, MELO3C022406, MELO3C002409, MELO3C009191, MELO3C017466, MELO3C009218, MELO3C005149, MELO3C010492, MELO3C024341, MELO3C005671, MELO3C015087, MELO3C026757, MELO3C015997, MELO3C003912, MELO3C010098,
MELO3C018642, MELO3C007834, MELO3C006769, MELO3C021183, MELO3C011743, MELO3C003714, MELO3C004448, MELO3C022271, MELO3C014432, MELO3C002761, MELO3C016934, MELO3C015618, MELO3C002736, MELO3C016903, MELO3C022198, MELO3C025844, MELO3C011260, MELO3C022213, MELO3C015396, MELO3C019102, MELO3C006794, MELO3C011822, MELO3C002179, MELO3C018715, MELO3C010301,
MELO3C014392, MELO3C019804, MELO3C009965, MELO3C014781, MELO3C007732, MELO3C009097, MELO3C009934, MELO3C003696, MELO3C017318, MELO3C024986, MELO3C004947, MELO3C002439, MELO3C020429, MELO3C017596, MELO3C010617, MELO3C016854, MELO3C004341, MELO3C009913, MELO3C018787, MELO3C025599, MELO3C019912, MELO3C005630, MELO3C020568, MELO3C007138, MELO3C008330,
MELO3C009891, MELO3C012105, MELO3C006095, MELO3C009646, MELO3C018010, MELO3C012031, MELO3C002735, MELO3C023619, MELO3C009779, MELO3C008197, MELO3C003487, MELO3C023869, MELO3C016760, MELO3C012263, MELO3C001113, MELO3C013411, MELO3C010739, MELO3C005842, MELO3C020908, MELO3C025811, MELO3C017128, MELO3C006606, MELO3C016711, MELO3C005300, MELO3C009054,
MELO3C020867, MELO3C019160, MELO3C026512, MELO3C026538, MELO3C011977, MELO3C006859, MELO3C026394, MELO3C016328, MELO3C019359, MELO3C005277, MELO3C014255, MELO3C002843, MELO3C008809, MELO3C006406, MELO3C004578, MELO3C002340, MELO3C019775, MELO3C009087, MELO3C009562, MELO3C012749, MELO3C021698, MELO3C021233, MELO3C003834, MELO3C006301, MELO3C016811,
MELO3C007512, MELO3C017293, MELO3C014854, MELO3C019537, MELO3C004041, MELO3C022765, MELO3C007574, MELO3C013870, MELO3C024672, MELO3C014908, MELO3C018139, MELO3C019821, MELO3C025674, MELO3C006713, MELO3C026871, MELO3C003645, MELO3C018521, MELO3C014033, MELO3C005552, MELO3C006381, MELO3C024394, MELO3C002040, MELO3C017061, MELO3C011586, MELO3C009212,
MELO3C018949, MELO3C025343, MELO3C016215, MELO3C013480, MELO3C017989, MELO3C015239, MELO3C005113, MELO3C017419, MELO3C003434, MELO3C022393, MELO3C025309, MELO3C023434, MELO3C009014, MELO3C021274, MELO3C005421, MELO3C013828, MELO3C010164, MELO3C001919, MELO3C002919, MELO3C021075, MELO3C009912, MELO3C027177, MELO3C020721, MELO3C007305, MELO3C005049,
MELO3C011350, MELO3C006661, MELO3C023190, MELO3C020595, MELO3C025712, MELO3C007206, MELO3C006921, MELO3C016205, MELO3C007736, MELO3C015445, MELO3C010174, MELO3C008465, MELO3C015546, MELO3C025205, MELO3C017985, MELO3C014864, MELO3C007661, MELO3C012899, MELO3C004862, MELO3C007589, MELO3C016763, MELO3C008740, MELO3C004584, MELO3C001406, MELO3C006608,
MELO3C009893, MELO3C021453, MELO3C014062, MELO3C010363, MELO3C008131, MELO3C004277, MELO3C019249, MELO3C015789, MELO3C023222, MELO3C004392, MELO3C010024, MELO3C009422, MELO3C019499, MELO3C026185, MELO3C013374, MELO3C015258, MELO3C003959, MELO3C007619, MELO3C012705, MELO3C004174, MELO3C022179, MELO3C007143, MELO3C003829, MELO3C009400, MELO3C002230,
MELO3C020529, MELO3C002262, MELO3C008671, MELO3C003665, MELO3C024591, MELO3C010950, MELO3C007140, MELO3C009475, MELO3C010989, MELO3C016923, MELO3C010129, MELO3C009747, MELO3C017464, MELO3C021455, MELO3C026252, MELO3C001054, MELO3C018610, MELO3C018442, MELO3C023743, MELO3C006743, MELO3C009990, MELO3C006963, MELO3C025259, MELO3C026906, MELO3C005801,
MELO3C018168, MELO3C006355, MELO3C017862, MELO3C003564, MELO3C018992, MELO3C016591, MELO3C004432, MELO3C002379, MELO3C019979, MELO3C008573, MELO3C016627, MELO3C025548, MELO3C019219, MELO3C018523, MELO3C016037, MELO3C026270, MELO3C013184, MELO3C007846, MELO3C013527, MELO3C015106, MELO3C002264, MELO3C011985, MELO3C020609, MELO3C009516, MELO3C016268,
MELO3C025625, MELO3C010196, MELO3C021499, MELO3C010769, MELO3C012493, MELO3C014639, MELO3C022956, MELO3C023650, MELO3C016249, MELO3C009303, MELO3C020695, MELO3C009226, MELO3C015120, MELO3C012142, MELO3C010302, MELO3C018691, MELO3C016158, MELO3C022517, MELO3C013708, MELO3C012550, MELO3C001915, MELO3C006419, MELO3C012159, MELO3C002841, MELO3C021998,
MELO3C005858, MELO3C007506, MELO3C027042, MELO3C025173, MELO3C012411, MELO3C016887, MELO3C021683, MELO3C026705, MELO3C024201, MELO3C012267, MELO3C009588, MELO3C002374, MELO3C005859, MELO3C023465, MELO3C008807, MELO3C012060, MELO3C026230, MELO3C016435, MELO3C010662, MELO3C013634, MELO3C011993, MELO3C025773, MELO3C026747, MELO3C005934, MELO3C019564,
MELO3C022509, MELO3C019179, MELO3C007878, MELO3C012975, MELO3C013163, MELO3C011846, MELO3C018690, MELO3C008828, MELO3C007839, MELO3C009996, MELO3C002145, MELO3C002390, MELO3C013665, MELO3C020963, MELO3C026487, MELO3C002201, MELO3C019456, MELO3C004631, MELO3C012420, MELO3C002830, MELO3C020447, MELO3C025486, MELO3C011212, MELO3C005550, MELO3C016117,
MELO3C021941, MELO3C024854, MELO3C006938, MELO3C004557, MELO3C014283, MELO3C008089, MELO3C011015, MELO3C020842, MELO3C017273, MELO3C003478, MELO3C006081, MELO3C020273, MELO3C002568, MELO3C003994, MELO3C018740, MELO3C018217, MELO3C017164, MELO3C023001, MELO3C020296, MELO3C014759, MELO3C023205, MELO3C016905, MELO3C018173, MELO3C018159, MELO3C008911,
MELO3C009880, MELO3C011818, MELO3C024594, MELO3C013618, MELO3C017512, MELO3C002611, MELO3C011221, MELO3C010171, MELO3C022301, MELO3C016452, MELO3C023727, MELO3C015423, MELO3C013004, MELO3C017869, MELO3C005942, MELO3C022483, MELO3C002158, MELO3C015806, MELO3C013437, MELO3C018809, MELO3C014386, MELO3C024066, MELO3C020645, MELO3C006477, MELO3C015932,
MELO3C023115, MELO3C018015, MELO3C021750, MELO3C007922, MELO3C018579, MELO3C022792, MELO3C016165, MELO3C026413, MELO3C004931, MELO3C016473, MELO3C003649, MELO3C024683, MELO3C023836, MELO3C013115, MELO3C006997, MELO3C003280, MELO3C024700, MELO3C013826, MELO3C004610, MELO3C022532, MELO3C024707, MELO3C022129, MELO3C018460, MELO3C013813, MELO3C021420,
MELO3C010475, MELO3C021583, MELO3C000643, MELO3C010884, MELO3C023029, MELO3C012022, MELO3C005144, MELO3C002763, MELO3C009335, MELO3C020312, MELO3C024081, MELO3C022416, MELO3C020936, MELO3C007724, MELO3C024744, MELO3C010792, MELO3C007478, MELO3C024502, MELO3C007270, MELO3C007269, MELO3C016529, MELO3C002199, MELO3C006767, MELO3C005056, MELO3C026000,
MELO3C023982, MELO3C017740, MELO3C002084, MELO3C017087, MELO3C001650, MELO3C021597, MELO3C002768, MELO3C022978, MELO3C024041, MELO3C005168, MELO3C024432, MELO3C025069, MELO3C020005, MELO3C024441, MELO3C019176, MELO3C020009, MELO3C013824, MELO3C011728, MELO3C008374, MELO3C009255, MELO3C005351, MELO3C016948, MELO3C007221, MELO3C026201, MELO3C002999,
MELO3C016270, MELO3C013025, MELO3C008152, MELO3C013758, MELO3C017024, MELO3C011061, MELO3C003667, MELO3C012572, MELO3C017037, MELO3C005089, MELO3C010422, MELO3C018049, MELO3C006367, MELO3C012011, MELO3C025118, MELO3C003022, MELO3C007381, MELO3C020098, MELO3C007392, MELO3C026340, MELO3C006669, MELO3C005712, MELO3C023976, MELO3C026385, MELO3C020297,
MELO3C010432, MELO3C021181, MELO3C016802, MELO3C022737, MELO3C025843, MELO3C023479, MELO3C006568, MELO3C006318, MELO3C023098, MELO3C023667, MELO3C010481, MELO3C013075, MELO3C004148, MELO3C019346, MELO3C010601, MELO3C004220, MELO3C002913, MELO3C008459, MELO3C021700, MELO3C009795, MELO3C013733, MELO3C018407, MELO3C005913, MELO3C004671, MELO3C003331,
MELO3C003360, MELO3C019962, MELO3C021615, MELO3C022802, MELO3C006206, MELO3C006841, MELO3C015574, MELO3C008225, MELO3C018621, MELO3C001111, MELO3C012203, MELO3C006569, MELO3C011290, MELO3C024091, MELO3C012809, MELO3C006631, MELO3C013416, MELO3C014572, MELO3C017091, MELO3C021509, MELO3C024708, MELO3C005278, MELO3C002033, MELO3C022827, MELO3C010819,
MELO3C019929, MELO3C024406, MELO3C016212, MELO3C010703, MELO3C009018, MELO3C011209, MELO3C020858, MELO3C013494, MELO3C019156, MELO3C020610, MELO3C024426, MELO3C003316, MELO3C003876, MELO3C002160, MELO3C026148, MELO3C025111, MELO3C019884, MELO3C002054, MELO3C018849, MELO3C015058, MELO3C013832, MELO3C007205, MELO3C006571, MELO3C026578, MELO3C024886,
MELO3C005787, MELO3C026571, MELO3C020681, MELO3C000916, MELO3C004844, MELO3C026133, MELO3C015990, MELO3C009926, MELO3C017628, MELO3C014552, MELO3C020464, MELO3C013079, MELO3C006925, MELO3C025250, MELO3C019708, MELO3C005141, MELO3C003783, MELO3C016371, MELO3C003979, MELO3C005070, MELO3C009268, MELO3C011307, MELO3C014839, MELO3C024147, MELO3C017940,
MELO3C006560, MELO3C017850, MELO3C021015, MELO3C019659, MELO3C017269, MELO3C007932, MELO3C015868, MELO3C017171, MELO3C019818, MELO3C007347, MELO3C007141, MELO3C021176, MELO3C018596, MELO3C021167, MELO3C014468, MELO3C022042, MELO3C005053, MELO3C010452, MELO3C014517, MELO3C011800, MELO3C019502, MELO3C020543, MELO3C022515, MELO3C008920, MELO3C022903,
MELO3C008460, MELO3C002081, MELO3C003949, MELO3C004910, MELO3C010965, MELO3C012472, MELO3C015889, MELO3C008157, MELO3C020799, MELO3C022729, MELO3C022854, MELO3C018808, MELO3C010746, MELO3C020138, MELO3C005198, MELO3C008124, MELO3C022686, MELO3C014305, MELO3C008162, MELO3C022707, MELO3C010782, MELO3C002746, MELO3C005711, MELO3C026492, MELO3C019202,
MELO3C014473, MELO3C017694, MELO3C010490, MELO3C003126, MELO3C014383, MELO3C023012, MELO3C003980, MELO3C022193, MELO3C018591, MELO3C014596, MELO3C007773, MELO3C006924, MELO3C005358, MELO3C005888, MELO3C007167, MELO3C014527, MELO3C026749, MELO3C018773, MELO3C023919, MELO3C026608, MELO3C023651, MELO3C012409, MELO3C023368, MELO3C003135, MELO3C013206,
MELO3C008768, MELO3C004666, MELO3C015196, MELO3C008651, MELO3C009552, MELO3C000745, MELO3C009351, MELO3C006109, MELO3C026713, MELO3C023514, MELO3C023065, MELO3C019800, MELO3C023473, MELO3C009857, MELO3C006808, MELO3C017558, MELO3C007454, MELO3C023351, MELO3C014976, MELO3C014106, MELO3C009781, MELO3C025152, MELO3C014505, MELO3C014265, MELO3C025646,
MELO3C014751, MELO3C006558, MELO3C015764, MELO3C020356, MELO3C005866, MELO3C012168, MELO3C025602, MELO3C024882, MELO3C009441, MELO3C004819, MELO3C024363, MELO3C015730, MELO3C023068, MELO3C006840, MELO3C009950, MELO3C026842, MELO3C016211, MELO3C008571, MELO3C020401, MELO3C016952, MELO3C011552, MELO3C005596, MELO3C018795, MELO3C012474, MELO3C002285,
MELO3C022523, MELO3C026262, MELO3C025210, MELO3C004099, MELO3C008203, MELO3C008614, MELO3C014808, MELO3C003384, MELO3C006863, MELO3C012265, MELO3C005422, MELO3C005101, MELO3C022736, MELO3C000205, MELO3C017526, MELO3C011354, MELO3C005397, MELO3C021344, MELO3C017520, MELO3C011577, MELO3C016520, MELO3C005954, MELO3C011078, MELO3C009126, MELO3C019027,
MELO3C024345, MELO3C027224, MELO3C024350, MELO3C000032, MELO3C006926, MELO3C012554, MELO3C019285, MELO3C006043, MELO3C025183, MELO3C013429, MELO3C025700, MELO3C007050, MELO3C016757, MELO3C015277, MELO3C004835, MELO3C017641, MELO3C009434, MELO3C027009, MELO3C010654, MELO3C018223, MELO3C002418, MELO3C013044, MELO3C023826, MELO3C022495, MELO3C018264,
MELO3C007643, MELO3C010802, MELO3C015543, MELO3C014321, MELO3C014520, MELO3C008281, MELO3C002980, MELO3C000052, MELO3C020008, MELO3C017906, MELO3C025631, MELO3C015994, MELO3C011053, MELO3C005337, MELO3C004114, MELO3C018028, MELO3C006114, MELO3C008608, MELO3C003003, MELO3C011996, MELO3C024876, MELO3C003763, MELO3C015888, MELO3C013757, MELO3C021374,
MELO3C009091, MELO3C003810, MELO3C013849, MELO3C024362, MELO3C026396, MELO3C024042, MELO3C004069, MELO3C018356, MELO3C022720, MELO3C008141, MELO3C002876, MELO3C002021, MELO3C008475, MELO3C009095, MELO3C006727, MELO3C008387, MELO3C018039, MELO3C020251, MELO3C020108, MELO3C014749, MELO3C005744, MELO3C013315, MELO3C026308, MELO3C006827, MELO3C013958,
MELO3C015511, MELO3C015267, MELO3C025523, MELO3C009759, MELO3C015536, MELO3C012319, MELO3C025770, MELO3C025212, MELO3C019617, MELO3C010177, MELO3C025613, MELO3C022205, MELO3C026631, MELO3C012937, MELO3C011044, MELO3C006145, MELO3C005832, MELO3C019263, MELO3C023938, MELO3C013418, MELO3C021465, MELO3C012919, MELO3C011472, MELO3C003023, MELO3C002661,
MELO3C015606, MELO3C016032, MELO3C009492, MELO3C004199, MELO3C010074, MELO3C004003, MELO3C022019, MELO3C018054, MELO3C003428, MELO3C023877, MELO3C005355, MELO3C023949, MELO3C005617, MELO3C024153, MELO3C002978, MELO3C010222, MELO3C016434, MELO3C002678, MELO3C011023, MELO3C000137, MELO3C025097, MELO3C022040, MELO3C012082, MELO3C007232, MELO3C010482,
MELO3C015194, MELO3C022841, MELO3C005540, MELO3C010154, MELO3C025580, MELO3C026630, MELO3C018793, MELO3C008503, MELO3C000099, MELO3C021665, MELO3C017339, MELO3C012247, MELO3C009775, MELO3C011152, MELO3C006853, MELO3C018878, MELO3C025318, MELO3C015651, MELO3C006948, MELO3C007524, MELO3C004127, MELO3C002198, MELO3C012850, MELO3C017662, MELO3C011351,
MELO3C007448, MELO3C002231, MELO3C002103, MELO3C003489, MELO3C004467, MELO3C006960, MELO3C016031, MELO3C002607, MELO3C017877, MELO3C013287, MELO3C012945, MELO3C000863, MELO3C016179, MELO3C017762, MELO3C020617, MELO3C026043, MELO3C005657, MELO3C003381, MELO3C024458, MELO3C011502, MELO3C018535, MELO3C018577, MELO3C002941, MELO3C006852, MELO3C006875,
MELO3C014949, MELO3C025903, MELO3C005364, MELO3C013002, MELO3C007227, MELO3C017349, MELO3C009205, MELO3C013669, MELO3C019608, MELO3C024102, MELO3C019698, MELO3C022974, MELO3C021959, MELO3C006205, MELO3C010313, MELO3C017768, MELO3C026959, MELO3C013047, MELO3C019992, MELO3C002389, MELO3C015860, MELO3C003171, MELO3C014896, MELO3C013686, MELO3C018602,
MELO3C005042, MELO3C021102, MELO3C016842, MELO3C016164, MELO3C016325, MELO3C008898, MELO3C022891, MELO3C024821, MELO3C006626, MELO3C025305, MELO3C022255, MELO3C027090, MELO3C017100, MELO3C007333, MELO3C000378, MELO3C017642, MELO3C021037, MELO3C015974, MELO3C024673, MELO3C017052, MELO3C015254, MELO3C006679, MELO3C025295, MELO3C003054, MELO3C025137,
MELO3C000058, MELO3C014301, MELO3C023656, MELO3C021961, MELO3C014151, MELO3C008664, MELO3C013203, MELO3C008215, MELO3C015111, MELO3C010937, MELO3C024724, MELO3C003954, MELO3C022120, MELO3C025754, MELO3C009961, MELO3C007649, MELO3C007209, MELO3C004892, MELO3C018914, MELO3C026465, MELO3C010144, MELO3C017837, MELO3C015093, MELO3C013640, MELO3C003565,
MELO3C002149, MELO3C017230, MELO3C016536, MELO3C020785, MELO3C021362, MELO3C009162, MELO3C018074, MELO3C004980, MELO3C015315, MELO3C011413, MELO3C026227, MELO3C023350, MELO3C006495, MELO3C019267, MELO3C020175, MELO3C014147, MELO3C006651, MELO3C019053, MELO3C026639, MELO3C011432, MELO3C004502, MELO3C012021, MELO3C005854, MELO3C007005, MELO3C005749,
MELO3C009258, MELO3C018060, MELO3C025633, MELO3C004200, MELO3C004304, MELO3C013402, MELO3C024660, MELO3C024585, MELO3C004368, MELO3C024930, MELO3C026914, MELO3C014593, MELO3C008210, MELO3C025449, MELO3C018041, MELO3C005609, MELO3C017296, MELO3C011991, MELO3C017031, MELO3C003764, MELO3C006010, MELO3C027418, MELO3C012238, MELO3C004674, MELO3C016683,
MELO3C022000, MELO3C025870, MELO3C011907, MELO3C019573, MELO3C026328, MELO3C020031, MELO3C008906, MELO3C003933, MELO3C015098, MELO3C008299, MELO3C010928, MELO3C020224, MELO3C016575, MELO3C024191, MELO3C006193, MELO3C026613, MELO3C025251, MELO3C020901, MELO3C013258, MELO3C010233, MELO3C005822, MELO3C009605, MELO3C013850, MELO3C014449, MELO3C002575,
MELO3C008633, MELO3C018064, MELO3C026474, MELO3C026751, MELO3C017738, MELO3C026106, MELO3C022728, MELO3C011164, MELO3C017411, MELO3C012228, MELO3C009628, MELO3C017848, MELO3C003119, MELO3C002623, MELO3C017358, MELO3C024575, MELO3C022821, MELO3C024103, MELO3C015922, MELO3C023771, MELO3C015030, MELO3C014989, MELO3C013923, MELO3C004486, MELO3C007913,
MELO3C005936, MELO3C003721, MELO3C003927, MELO3C014422, MELO3C000479, MELO3C010349, MELO3C021312, MELO3C000152, MELO3C005556, MELO3C024978, MELO3C002612, MELO3C024525, MELO3C020928, MELO3C006506, MELO3C023875, MELO3C007374, MELO3C008265, MELO3C018102, MELO3C020386, MELO3C022717, MELO3C007193, MELO3C017444, MELO3C007475, MELO3C002110, MELO3C013656,
MELO3C014078, MELO3C025585, MELO3C016941, MELO3C019426, MELO3C011460, MELO3C022111, MELO3C016120, MELO3C018184, MELO3C014361, MELO3C021821, MELO3C025101, MELO3C020648, MELO3C012184, MELO3C017130, MELO3C002603, MELO3C012788, MELO3C011765, MELO3C021393, MELO3C020905, MELO3C023824, MELO3C026088, MELO3C023893, MELO3C010565, MELO3C021622, MELO3C009053,
MELO3C019380, MELO3C013970, MELO3C004589, MELO3C005799, MELO3C010255, MELO3C018681, MELO3C023337, MELO3C012896, MELO3C015082, MELO3C026507, MELO3C017780, MELO3C005754, MELO3C005819, MELO3C016210, MELO3C003637, MELO3C003920, MELO3C001860, MELO3C009197, MELO3C013077, MELO3C006726, MELO3C016062, MELO3C015608, MELO3C010850, MELO3C005079, MELO3C007999,
MELO3C008869, MELO3C013890, MELO3C026506, MELO3C003396, MELO3C004895, MELO3C002214, MELO3C024343, MELO3C025148, MELO3C020913, MELO3C018290, MELO3C017355, MELO3C012479, MELO3C009931, MELO3C013003, MELO3C016163, MELO3C019039, MELO3C003283, MELO3C011189, MELO3C020077, MELO3C021962, MELO3C020377, MELO3C005602, MELO3C004321, MELO3C025742, MELO3C005323,
MELO3C010293, MELO3C017112, MELO3C011565, MELO3C007336, MELO3C018157, MELO3C019250, MELO3C023994, MELO3C006460, MELO3C013920, MELO3C026315, MELO3C023372, MELO3C016202, MELO3C006551, MELO3C004198, MELO3C006576, MELO3C002505, MELO3C012226, MELO3C009068, MELO3C019066, MELO3C016924, MELO3C013844, MELO3C022704, MELO3C012692, MELO3C025445, MELO3C013567,
MELO3C011547, MELO3C022660, MELO3C025643, MELO3C007131, MELO3C018940, MELO3C006189, MELO3C010624, MELO3C009741, MELO3C009048, MELO3C005965, MELO3C007723, MELO3C023106, MELO3C000273, MELO3C005574, MELO3C026614, MELO3C012867, MELO3C016707, MELO3C014466, MELO3C023670, MELO3C005366, MELO3C003187, MELO3C007045, MELO3C018242, MELO3C027000, MELO3C024239,
MELO3C012721, MELO3C015172, MELO3C015334, MELO3C027028, MELO3C023417, MELO3C008556, MELO3C013026, MELO3C023666, MELO3C012926, MELO3C014838, MELO3C021470, MELO3C009533, MELO3C010221, MELO3C026599, MELO3C003951, MELO3C003209, MELO3C013969, MELO3C007110, MELO3C012186, MELO3C012276, MELO3C007654, MELO3C010286, MELO3C016044, MELO3C010605, MELO3C005109,
MELO3C024866, MELO3C003571, MELO3C009105, MELO3C004181, MELO3C004074, MELO3C002782, MELO3C002653, MELO3C017860, MELO3C002863, MELO3C013383, MELO3C016967, MELO3C008609, MELO3C016796, MELO3C017918, MELO3C022136, MELO3C020541, MELO3C012283, MELO3C018055, MELO3C026402, MELO3C024483, MELO3C014664, MELO3C002031, MELO3C008995, MELO3C010832, MELO3C019741,
MELO3C010592, MELO3C003302, MELO3C011282, MELO3C012043, MELO3C004836, MELO3C024805, MELO3C010028, MELO3C019994, MELO3C023191, MELO3C009758, MELO3C021982, MELO3C013009, MELO3C006433, MELO3C005242, MELO3C007127, MELO3C016570, MELO3C005830, MELO3C024317, MELO3C022355, MELO3C006253, MELO3C018747, MELO3C021586, MELO3C011041, MELO3C022564, MELO3C014900,
MELO3C014861, MELO3C023808, MELO3C005343, MELO3C011162, MELO3C016022, MELO3C026271, MELO3C006174, MELO3C021618, MELO3C005001, MELO3C000615, MELO3C022626, MELO3C022512, MELO3C017809, MELO3C008653, MELO3C025388, MELO3C008350, MELO3C008461, MELO3C010316, MELO3C023599, MELO3C003456, MELO3C025466, MELO3C025227, MELO3C005307, MELO3C010155, MELO3C026469,
MELO3C002806, MELO3C010491, MELO3C012822, MELO3C015808, MELO3C015261, MELO3C014277, MELO3C008416, MELO3C020726, MELO3C018987, MELO3C023663, MELO3C024127, MELO3C004271, MELO3C009325, MELO3C009601, MELO3C012348, MELO3C013078, MELO3C016250, MELO3C025481, MELO3C009832, MELO3C018843, MELO3C005061, MELO3C013293, MELO3C015834, MELO3C022058, MELO3C008501,
MELO3C007063, MELO3C010638, MELO3C004650, MELO3C003971, MELO3C008873, MELO3C007406, MELO3C008795, MELO3C023777, MELO3C026299, MELO3C026029, MELO3C003704, MELO3C009443, MELO3C024045, MELO3C018463, MELO3C007196, MELO3C014276, MELO3C021091, MELO3C006430, MELO3C007760, MELO3C006814, MELO3C005789, MELO3C016525, MELO3C005419, MELO3C020616, MELO3C007165,
MELO3C023074, MELO3C024168, MELO3C023038, MELO3C020884, MELO3C014799, MELO3C016182, MELO3C007672, MELO3C005717, MELO3C021157, MELO3C024699, MELO3C017011, MELO3C023135, MELO3C013177, MELO3C013364, MELO3C020966, MELO3C019649, MELO3C016237, MELO3C009332, MELO3C021760, MELO3C008593, MELO3C010867, MELO3C004807, MELO3C018552, MELO3C025090, MELO3C011423,
MELO3C003671, MELO3C007870, MELO3C000597, MELO3C003311, MELO3C009594, MELO3C002057, MELO3C008695, MELO3C015910, MELO3C015690, MELO3C017307, MELO3C014150, MELO3C025832, MELO3C025919, MELO3C007509, MELO3C017839, MELO3C020855, MELO3C004256, MELO3C002524, MELO3C013140, MELO3C007297, MELO3C003167, MELO3C020693, MELO3C017570, MELO3C016817, MELO3C015131,
MELO3C005985, MELO3C025314, MELO3C014608, MELO3C003968, MELO3C010116, MELO3C017371, MELO3C011364, MELO3C012960, MELO3C008436, MELO3C020536, MELO3C016360, MELO3C022357, MELO3C003140, MELO3C021492, MELO3C020944, MELO3C003552, MELO3C006403, MELO3C014492, MELO3C021096, MELO3C023436, MELO3C025737, MELO3C027273, MELO3C015914, MELO3C021426, MELO3C007998,
MELO3C007028, MELO3C019238, MELO3C002342, MELO3C020847, MELO3C011980, MELO3C012898, MELO3C012904, MELO3C017812, MELO3C006402, MELO3C008547, MELO3C009160, MELO3C004563, MELO3C023686, MELO3C011198, MELO3C016982, MELO3C015880, MELO3C015513, MELO3C023571, MELO3C010632, MELO3C018656, MELO3C019844, MELO3C021755, MELO3C006687, MELO3C004812, MELO3C004311,
MELO3C017278, MELO3C005730, MELO3C013100, MELO3C024431, MELO3C017479, MELO3C026202, MELO3C018774, MELO3C003150, MELO3C026766, MELO3C011686, MELO3C026332, MELO3C022793, MELO3C007738, MELO3C024396, MELO3C025504, MELO3C015137, MELO3C018029, MELO3C014686, MELO3C025660, MELO3C004972, MELO3C002829, MELO3C007918, MELO3C002628, MELO3C007841, MELO3C009071,
MELO3C005611, MELO3C012852, MELO3C003295, MELO3C018027, MELO3C024393, MELO3C011444, MELO3C014682, MELO3C015311, MELO3C004575, MELO3C010944, MELO3C019859, MELO3C003284, MELO3C013817, MELO3C006688, MELO3C021731, MELO3C007468, MELO3C024749, MELO3C024148, MELO3C018757, MELO3C022233, MELO3C004353, MELO3C004562, MELO3C005935, MELO3C024176, MELO3C001685,
MELO3C006046, MELO3C003833, MELO3C014702, MELO3C019540, MELO3C006323, MELO3C016925, MELO3C026070, MELO3C014518, MELO3C002417, MELO3C002565, MELO3C009557, MELO3C013750, MELO3C026175, MELO3C003575, MELO3C026602, MELO3C023049, MELO3C021495, MELO3C007363, MELO3C011906, MELO3C010423, MELO3C009945, MELO3C013962, MELO3C016381, MELO3C018791, MELO3C027054,
MELO3C003131, MELO3C003797, MELO3C017598, MELO3C012235, MELO3C004498, MELO3C002724, MELO3C010933, MELO3C025987, MELO3C012858, MELO3C027201, MELO3C000387, MELO3C021077, MELO3C020964, MELO3C021174, MELO3C019183, MELO3C023829, MELO3C002153, MELO3C003035, MELO3C025131, MELO3C011001, MELO3C016054, MELO3C026555, MELO3C017433, MELO3C007985, MELO3C011520,
MELO3C021688, MELO3C015428, MELO3C009548, MELO3C015484, MELO3C018111, MELO3C012680, MELO3C003062, MELO3C018667, MELO3C025555, MELO3C014083, MELO3C018112, MELO3C021914, MELO3C010285, MELO3C021237, MELO3C022027, MELO3C013168, MELO3C008247, MELO3C018542, MELO3C024603, MELO3C014133, MELO3C014129, MELO3C024018, MELO3C021768, MELO3C015469, MELO3C014997,
MELO3C026526, MELO3C012917, MELO3C017664, MELO3C024407, MELO3C020050, MELO3C016753, MELO3C019270, MELO3C012560, MELO3C024606, MELO3C010742, MELO3C025618, MELO3C011644, MELO3C002378, MELO3C016523, MELO3C019898, MELO3C024371, MELO3C019981, MELO3C015532, MELO3C022945, MELO3C003096, MELO3C014066, MELO3C018920, MELO3C012223, MELO3C026018, MELO3C010784

Regulon: MELO3C002264 targets
